Pectin degradation in Piromyces finnis

Class: Glycan metabolism. Proteins placed by automatic annotation (unreviewed entries).

Other members. Genes: BCR36DRAFT_416206 (A0A1Y1UVU1), BCR36DRAFT_360194 (A0A1Y1V102), BCR36DRAFT_345196 (A0A1Y1VIH1), BCR36DRAFT_579233 (A0A1Y1VP54), BCR36DRAFT_341580 (A0A1Y1VPY0)
